Organism: Calidithermus roseus. Proteins placed by automatic annotation (unreviewed entries).

Sub-pathway: L-threonine from L-aspartate
Step 1 of 5: aspartate kinase (EC 2.7.2.4). Genes: ask (Mrose_00836, A0A399EUX7)
  L-aspartate + ATP = 4-phospho-L-aspartate + ADP [RHEA:23776]
Step 2 of 5: aspartate-semialdehyde dehydrogenase (EC 1.2.1.11). Genes: asd (Mrose_00850, A0A399F1I6)
  L-aspartate 4-semialdehyde + phosphate + NADP(+) = 4-phospho-L-aspartate + NADPH + H(+) [RHEA:24284]
Step 3 of 5: homoserine dehydrogenase (EC 1.1.1.3). Genes: hom (Mrose_00662, A0A399F2I4)
  L-homoserine + NADP(+) = L-aspartate 4-semialdehyde + NADPH + H(+) [RHEA:15761]
Step 4 of 5: homoserine kinase (EC 2.7.1.39). Genes: thrB (Mrose_01546, A0A399ETB1)
  L-homoserine + ATP = O-phospho-L-homoserine + ADP + H(+) [RHEA:13985]
Step 5 of 5: threonine synthase (EC 4.2.3.1). Genes: thrC (Mrose_00663, A0A399F1Y0)
  O-phospho-L-homoserine + H2O = L-threonine + phosphate [RHEA:10840]

Pathway: L-threonine biosynthesis (amino-acid biosynthesis) in Calidithermus roseus.
